NADH dehydrogenase in Micrococcus luteus NCTC 2665

Genome GCF_000023205.1 (Actinomycetota); 1 of 15 orthologous groups present.

- NuoL, Membrane H+-translocase/NADH:ubiquinone oxidoreductase subunit 5 (chain L)/Multisubunit Na+/H+ antiporter, MnhA subunit (COG1009; EC 7.1.1.2): MLUT_RS17040 (WP_010078751.1, 957 aa), MLUT_RS20955 (WP_010080213.1, 1032 aa)
  a ubiquinone + NADH + 5 H(+)(in) = a ubiquinol + NAD(+) + 4 H(+)(out)
Not found in this genome: NuoB (COG0377), NuoD (COG0649), NuoK (COG0713), NuoA (COG0838), NuoJ (COG0839), NuoC (COG0852), NuoH (COG1005), NuoN (COG1007), NuoM (COG1008), NuoG (COG1034), NuoI (COG1143), NuoF (COG1894), NuoE (COG1905), NDUFA12 (COG3761)
